# Other glycan degradation - Shewanella baltica OS195
KEGG pathway sbn00511
Organism: Shewanella baltica OS195 (Prokaryotes > Bacteria > other Gammaproteobacteria > Shewanella)
The steps and any description are KEGG's general ones. This genome's genes are matched to them by orthology.
Class: Metabolism > Glycan biosynthesis and metabolism

Genes:
- Sbal195_1177: Beta-N-acetylhexosaminidase [K12373; EC 3.2.1.52]
- Sbal195_1432: Beta-N-acetylhexosaminidase [K12373; EC 3.2.1.52]
